Cellular respiration > oxidative phosphorylation > NADH dehydrogenase complex > non-core modules > alpha subcomplex > component NDUFA8
Oryza sativa ssp. indica, MapMan bin assignment (PLAZA 5.0)

Identifier: 2.4.1.4.1.7
Parent bin: Cellular respiration > oxidative phosphorylation > NADH dehydrogenase complex > non-core modules > alpha subcomplex

Genes assigned to this bin (1):
- OsR498G0305749300.01
